Glycerolipid metabolism - Leptospira gorisiae
KEGG pathway lgor00561
Organism: Leptospira gorisiae (Prokaryotes > Bacteria > Spirochaetota > Leptospira)
Genes are placed on KEGG's reference pathway by orthology. The organism may not use every step.
Only part of this genome's gene assignments is listed here.
Class: Metabolism > Lipid metabolism

[Reactions]
Acyl phosphate + sn-Glycerol 3-phosphate => 1-Acyl-sn-glycerol 3-phosphate. Acyl phosphate + sn-Glycerol 3-phosphate <=> 1-Acyl-sn-glycerol 3-phosphate + Orthophosphate (R12241, EC 2.3.1.275). Catalysed by acyl phosphate:glycerol-3-phosphate acyltransferase: plsY (AB3N59_12205).
Acyl-[acyl-carrier protein] => Acyl phosphate. Acyl-[acyl-carrier protein] + Orthophosphate <=> Acyl phosphate + Acyl-carrier protein (R12240, EC 2.3.1.274). Catalysed by phosphate acyltransferase: plsX (AB3N59_12965).
